Protein modification > targeting peptide maturation > plastid > plastidial protease (EGY)
Vaccinium macrocarpon, MapMan bin assignment (PLAZA 5.0)

Identifier: 18.11.3.1
Parent bin: Protein modification > targeting peptide maturation > plastid

Genes assigned to this bin (3):
- vmacro06982
- vmacro07783
- vmacro07662
